A KEGG organism pathway
Organism: Mycobacterium tuberculosis H37Rv (Prokaryotes > Bacteria > Actinomycetota > Mycobacterium)
Projected from a reference pathway through KEGG orthologs, so not all of it need apply to this organism.

## Reactions
D-Glucose 1-phosphate => dTDP-glucose. dTTP + D-Glucose 1-phosphate <=> Diphosphate + dTDP-glucose (R02328, EC 2.7.7.24). Catalysed by glucose-1-phosphate thymidylyltransferase: rmlA (Rv0334).
dTDP-glucose => dTDP-4-oxo-6-deoxy-D-glucose. dTDP-glucose <=> dTDP-4-oxo-6-deoxy-D-glucose + H2O (R06513, EC 4.2.1.46). Catalysed by dTDP-glucose 4,6-dehydratase: rmlB (Rv3464), rmlB3 (Rv3468c), epiB (Rv3784).

## Compounds on the reference map, across all species
D-Glucose 1-phosphate; dTDP-glucose; dTDP-4-amino-4,6-dideoxy-D-glucose; Acarbose; dTDP-4-oxo-6-deoxy-D-glucose; Validamycin A; 2-epi-5-epi-Valiolone; 2-epi-5-epi-Valiolone 7-phosphate; 5-epi-Valiolone 7-phosphate; 5-epi-Valiolone; 2-Keto-5-epi-valiolone; Valienone; Valienone 7-phosphate; Salbostatin; Cetoniacytone A; Validoxylamine A; alpha-D-Sedoheptulopyranose 7-phosphate; Acarbose 7IV-phosphate; 5-epi-Valiolol 7-phosphate; 1-epi-Valienol 7-phosphate; 1,7-Diphospho-1-epi-valienol; NDP-1-epi-valienol 7-phosphate; dTDP-acarviose-7-phosphate; 1-epi-Valienol 1-phosphate; NDP-1-epi-valienol; Salbostatin 6'-phosphate; Validamine 7-phosphate; Validone 7-phosphate; Validoxylamine A 7'-phosphate; 2-Amino-5-epi-valiolone; 2-Aminovalienone; Cetoniacytone B; Validamycin B; Valienol 1-phosphate; GDP-valienol; Valienol 7-phosphate

Name of this pathway: Acarbose and validamycin biosynthesis - Mycobacterium tuberculosis H37Rv
KEGG pathway mtu00525
Class: Metabolism > Biosynthesis of other secondary metabolites

## Related pathways
Pentose phosphate pathway; Amino sugar and nucleotide sugar metabolism

## References
Flatt PM and Mahmud T. Biosynthesis of aminocyclitol-aminoglycoside antibiotics and related compounds. Nat Prod Rep 24:358-92 (2007) doi:10.1039/b603816f
Mahmud T et al. Biosynthesis of unusual aminocyclitol-containing natural products. J Nat Prod 70:1384-91 (2007) doi:10.1021/np070210q
Wendler S et al. The cytosolic and extracellular proteomes of Actinoplanes sp. SE50/110 led to the identification of gene products involved in acarbose metabolism. J Biotechnol 167:178-89 (2013) doi:10.1016/j.jbiotec.2012.08.011
Schwientek P et al. The complete genome sequence of the acarbose producer Actinoplanes sp. SE50/110. BMC Genomics 13:112 (2012) doi:10.1186/1471-2164-13-112
Deng Z and Bai L. Antibiotic biosynthetic pathways and pathway engineering--a growing research field in China. Nat Prod Rep 23:811-27 (2006) doi:10.1039/b611140h
Asamizu S et al. Pseudoglycosyltransferase catalyzes nonglycosidic C-N coupling in validamycin a biosynthesis. J Am Chem Soc 133:12124-35 (2011) doi:10.1021/ja203574u
Choi WS et al. Genetic organization of the putative salbostatin biosynthetic gene cluster including the 2-epi-5-epi-valiolone synthase gene in Streptomyces albus ATCC 21838. Appl Microbiol Biotechnol 80:637-45 (2008) doi:10.1007/s00253-008-1591-2
Wu X et al. Biosynthetic gene cluster of cetoniacytone A, an unusual aminocyclitol from the endosymbiotic Bacterium Actinomyces sp. Lu 9419. Chembiochem 10:304-14 (2009) doi:10.1002/cbic.200800527
